Organism: Pitta sordida. Proteins placed by automatic annotation (unreviewed entries).

Member: thymidylate synthase (EC 2.1.1.45). Genes: Tyms (PITSOR_R03668, A0A851EWJ6)
  dUMP + (6R)-5,10-methylene-5,6,7,8-tetrahydrofolate = 7,8-dihydrofolate + dTMP [RHEA:12104]

Pathway: dTTP biosynthesis (pyrimidine metabolism) in Pitta sordida.
